Organism: Glycine max
Source: MapMan bin assignment (PLAZA 5.0)

Genes assigned to this bin (2):
- LOC100791559
- LOC100820630

MapMan bin: Carbohydrate metabolism > sorbitol metabolism > sorbitol dehydrogenase
Identifier: 3.5.2
Parent bin: Carbohydrate metabolism > sorbitol metabolism
